IMP biosynthesis via de novo pathway in Pedobacter yonginensis

Class: Purine metabolism. Proteins placed by automatic annotation (unreviewed entries).

Sub-pathway: IMP from 5-formamido-1-(5-phospho-D-ribosyl)imidazole-4-carboxamide
Step 1 of 1: IMP cyclohydrolase (EC 3.5.4.10); phosphoribosylaminoimidazolecarboxamide formyltransferase (EC 2.1.2.3). Genes: purH (DHW03_17370, A0A317EIS4)
  IMP + H2O = 5-formamido-1-(5-phospho-D-ribosyl)imidazole-4-carboxamide [RHEA:18445]
  (6R)-10-formyltetrahydrofolate + 5-amino-1-(5-phospho-beta-D-ribosyl)imidazole-4-carboxamide = 5-formamido-1-(5-phospho-D-ribosyl)imidazole-4-carboxamide + (6S)-5,6,7,8-tetrahydrofolate [RHEA:22192]

Sub-pathway: N(1)-(5-phospho-D-ribosyl)glycinamide from 5-phospho-alpha-D-ribose 1-diphosphate
Step 2 of 2: phosphoribosylamine--glycine ligase (EC 6.3.4.13). Genes: purD (DHW03_10860, A0A317EML5)
  5-phospho-beta-D-ribosylamine + glycine + ATP = N(1)-(5-phospho-beta-D-ribosyl)glycinamide + ADP + phosphate + H(+) [RHEA:17453]

Sub-pathway: N(2)-formyl-N(1)-(5-phospho-D-ribosyl)glycinamide from N(1)-(5-phospho-D-ribosyl)glycinamide (10-formyl THF route)
Step 1 of 1: phosphoribosylglycinamide formyltransferase 1 (EC 2.1.2.2). Genes: purN (DHW03_17375, A0A317EL04)
  N(1)-(5-phospho-beta-D-ribosyl)glycinamide + (6R)-10-formyltetrahydrofolate = N(2)-formyl-N(1)-(5-phospho-beta-D-ribosyl)glycinamide + (6S)-5,6,7,8-tetrahydrofolate + H(+) [RHEA:15053]

Sub-pathway: 5-amino-1-(5-phospho-D-ribosyl)imidazole from N(2)-formyl-N(1)-(5-phospho-D-ribosyl)glycinamide
Step 1 of 2: phosphoribosylformylglycinamidine synthase (EC 6.3.5.3). Genes: purL (DHW03_02255, A0A317EPB7)
  N(2)-formyl-N(1)-(5-phospho-beta-D-ribosyl)glycinamide + L-glutamine + ATP + H2O = 2-formamido-N(1)-(5-O-phospho-beta-D-ribosyl)acetamidine + L-glutamate + ADP + phosphate + H(+) [RHEA:17129]
Step 2 of 2: phosphoribosylformylglycinamidine cyclo-ligase (EC 6.3.3.1). Genes: DHW03_02240 (A0A317EU45)
  2-formamido-N(1)-(5-O-phospho-beta-D-ribosyl)acetamidine + ATP = 5-amino-1-(5-phospho-beta-D-ribosyl)imidazole + ADP + phosphate + H(+) [RHEA:23032]

Sub-pathway: 5-amino-1-(5-phospho-D-ribosyl)imidazole-4-carboxylate from 5-amino-1-(5-phospho-D-ribosyl)imidazole (N5-CAIR route)
Step 1 of 2: 5-(carboxyamino)imidazole ribonucleotide synthase (EC 6.3.4.18). Genes: purK (DHW03_04605, A0A317ERN8)
  5-amino-1-(5-phospho-beta-D-ribosyl)imidazole + hydrogencarbonate + ATP = 5-carboxyamino-1-(5-phospho-D-ribosyl)imidazole + ADP + phosphate + 2 H(+) [RHEA:19317]
Step 2 of 2: 5-(carboxyamino)imidazole ribonucleotide mutase (EC 5.4.99.18). Genes: purE (DHW03_04610, A0A317ET97)
  5-carboxyamino-1-(5-phospho-D-ribosyl)imidazole + H(+) = 5-amino-1-(5-phospho-D-ribosyl)imidazole-4-carboxylate [RHEA:13193]

Sub-pathway: 5-amino-1-(5-phospho-D-ribosyl)imidazole-4-carboxamide from 5-amino-1-(5-phospho-D-ribosyl)imidazole-4-carboxylate
Step 1 of 2: phosphoribosylaminoimidazolesuccinocarboxamide synthase (EC 6.3.2.6). Genes: purC (DHW03_03640, A0A317ESZ6)
  5-amino-1-(5-phospho-D-ribosyl)imidazole-4-carboxylate + L-aspartate + ATP = (2S)-2-[5-amino-1-(5-phospho-beta-D-ribosyl)imidazole-4-carboxamido]succinate + ADP + phosphate + 2 H(+) [RHEA:22628]
Step 2 of 2: adenylosuccinate lyase (EC 4.3.2.2). Genes: DHW03_05435 (A0A317ETN6)
  (2S)-2-[5-amino-1-(5-phospho-beta-D-ribosyl)imidazole-4-carboxamido]succinate = 5-amino-1-(5-phospho-beta-D-ribosyl)imidazole-4-carboxamide + fumarate [RHEA:23920]
  N(6)-(1,2-dicarboxyethyl)-AMP = fumarate + AMP [RHEA:16853]

Sub-pathway: formate from 10-formyl-5,6,7,8-tetrahydrofolate
Step 1 of 1: formyltetrahydrofolate deformylase (EC 3.5.1.10). Genes: purU (DHW03_10070, A0A317EQ02)
  (6R)-10-formyltetrahydrofolate + H2O = (6S)-5,6,7,8-tetrahydrofolate + formate + H(+) [RHEA:19833]
